Glutamate metabolism in Gardnerella vaginalis 00703Bmash
Subsystem of AGORA2 Gardnerella vaginalis 00703Bmash, a genome-scale metabolic model of Gardnerella vaginalis 00703Bmash, version 2.01. It holds 4 reactions and 5 genes.
Reactions are grouped by the subsystem they have in other AGORA2 strains.

reaction | equation | compartment | EC | gene rule | PMID
glutamate racemase | D-Glutamate <-> L-glutamate | cytoplasm | 5.1.1.3 | NG75_RS04995 | -
Glutamine Synthetase | ATP + L-glutamate + Ammonium -> ADP + L-glutamine + H+ + phosphate | cytoplasm | 6.3.1.2 | NG75_RS05125 or NG75_RS05835 | -
glutaminase | L-glutamine + H2O -> L-glutamate + Ammonium | cytoplasm | 1.4.1.13, 1.4.7.1, 3.5.1.2, 3.5.1.38, 4.3.3.6, 6.3.4.2, 6.3.5.2, 6.3.5.4, 6.3.5.5 | NG75_RS00270 | -
L-Glutamate:NADP+ oxidoreductase (transaminating) | 2 L-glutamate + NADP+ <-> 2-Oxoglutarate + L-glutamine + H+ + NADPH | cytoplasm | 1.4.1.13 | unknown gene and NG75_RS02200 | -